Primary bile acid biosynthesis - Pezoporus occidentalis (night parrot)
KEGG pathway pocc00120
Organism: Pezoporus occidentalis (night parrot) (Eukaryotes > Animals > Birds > Psittaciformes)
Genes are placed on KEGG's reference pathway by orthology. The organism may not use every step.
Only part of this genome's gene assignments is listed here.
Class: Metabolism > Lipid metabolism

[beta-Oxidation, peroxisome, tri/dihydroxycholestanoyl-CoA => choloyl/chenodeoxycholoyl-CoA (module M00862, complete in this genome)]
(1) (25S)-3alpha,7alpha,12alpha-Trihydroxy-5beta-cholestan-26-oyl-CoA => (24E)-3alpha,7alpha,12alpha-Trihydroxy-5beta-cholest-24-enoyl-CoA. (25S)-3alpha,7alpha,12alpha-Trihydroxy-5beta-cholestan-26-oyl-CoA + Acceptor <=> (24E)-3alpha,7alpha,12alpha-Trihydroxy-5beta-cholest-24-enoyl-CoA + Reduced acceptor (R08735, EC 1.17.99.3). Catalysed by 3alpha,7alpha,12alpha-trihydroxy-5beta-cholestanoyl-CoA 24-hydroxylase: ACOX2 (134169547).
(2) (24E)-3alpha,7alpha,12alpha-Trihydroxy-5beta-cholest-24-enoyl-CoA => (24R,25R)-3alpha,7alpha,12alpha,24-Tetrahydroxy-5beta-cholestanoyl-CoA. Reaction R04813.
(3) (24R,25R)-3alpha,7alpha,12alpha,24-Tetrahydroxy-5beta-cholestanoyl-CoA => 3alpha,7alpha,12alpha-Trihydroxy-5beta-24-oxocholestanoyl-CoA. Reaction R04812.
(4) 3alpha,7alpha,12alpha-Trihydroxy-5beta-24-oxocholestanoyl-CoA => Choloyl-CoA. Propanoyl-CoA + Choloyl-CoA <=> CoA + 3alpha,7alpha,12alpha-Trihydroxy-5beta-24-oxocholestanoyl-CoA (R03719, EC 2.3.1.176). Catalysed by sterol carrier protein 2: SCP2 (134165955).
(5) New starting compound: (25S)-3alpha,7alpha-Dihydroxy-5beta-cholestanoyl-CoA => (24E)-3alpha,7alpha-Dihydroxy-5beta-cholest-24-enoyl-CoA. (25S)-3alpha,7alpha-Dihydroxy-5beta-cholestanoyl-CoA + Acceptor <=> (24E)-3alpha,7alpha-Dihydroxy-5beta-cholest-24-enoyl-CoA + Reduced acceptor (R08740, EC 1.17.99.3). Catalysed by 3alpha,7alpha,12alpha-trihydroxy-5beta-cholestanoyl-CoA 24-hydroxylase: ACOX2.
(6) (24E)-3alpha,7alpha-Dihydroxy-5beta-cholest-24-enoyl-CoA => (24R,25R)-3alpha,7alpha,24-Trihydroxy-5beta-cholestanoyl-CoA. Reaction R04809.
(7) (24R,25R)-3alpha,7alpha,24-Trihydroxy-5beta-cholestanoyl-CoA => 3alpha,7alpha-Dihydroxy-5beta-24-oxocholestanoyl-CoA. Reaction R04810.
(8) 3alpha,7alpha-Dihydroxy-5beta-24-oxocholestanoyl-CoA => Chenodeoxycholoyl-CoA. Propanoyl-CoA + Chenodeoxycholoyl-CoA <=> CoA + 3alpha,7alpha-Dihydroxy-5beta-24-oxocholestanoyl-CoA (R04811, EC 2.3.1.176). Catalysed by sterol carrier protein 2: SCP2.

[Further reactions]
- Cholesterol => 7alpha-Hydroxycholesterol. Cholesterol + Oxygen + [Reduced NADPH---hemoprotein reductase] <=> 7alpha-Hydroxycholesterol + [Oxidized NADPH---hemoprotein reductase] + H2O (R01463, EC 1.14.14.23). Catalysed by cholesterol 7alpha-monooxygenase: 134171275.
- 7alpha-Hydroxycholest-4-en-3-one => 4-Cholesten-7alpha,12alpha-diol-3-one. 7alpha-Hydroxycholest-4-en-3-one + [Reduced NADPH---hemoprotein reductase] + Oxygen <=> 4-Cholesten-7alpha,12alpha-diol-3-one + [Oxidized NADPH---hemoprotein reductase] + H2O (R04826, EC 1.14.14.139). Catalysed by sterol 12-alpha-hydroxylase: 134156151.
- (25R)-3alpha,7alpha,12alpha-Trihydroxy-5beta-cholestan-26-oyl-CoA <=> (25S)-3alpha,7alpha,12alpha-Trihydroxy-5beta-cholestan-26-oyl-CoA (R08734, EC 5.1.99.4). Catalysed by alpha-methylacyl-CoA racemase: AMACR (134160675).
- (25R)-3alpha,7alpha-Dihydroxy-5beta-cholestanoyl-CoA <=> (25S)-3alpha,7alpha-Dihydroxy-5beta-cholestanoyl-CoA (R08739, EC 5.1.99.4). Catalysed by alpha-methylacyl-CoA racemase: AMACR.
- Cerebrosterol => (24S)-Cholest-5-ene-3beta,7alpha,24-triol. Cerebrosterol + [Reduced NADPH---hemoprotein reductase] + Oxygen <=> (24S)-Cholest-5-ene-3beta,7alpha,24-triol + [Oxidized NADPH---hemoprotein reductase] + H2O (R07208, EC 1.14.14.26). Catalysed by 24-hydroxycholesterol 7alpha-hydroxylase: 134173951.
- Cholesterol => 25-Hydroxycholesterol. Cholesterol + Reduced acceptor + Oxygen <=> 25-Hydroxycholesterol + Acceptor + H2O (R07218, EC 1.14.99.38). Catalysed by cholesterol 25-hydroxylase: CH25H (134157644).
- 25-Hydroxycholesterol => Cholest-5-ene-3beta,7alpha,25-triol. 25-Hydroxycholesterol + [Reduced NADPH---hemoprotein reductase] + Oxygen <=> Cholest-5-ene-3beta,7alpha,25-triol + [Oxidized NADPH---hemoprotein reductase] + H2O (R07209, EC 1.14.14.29). Catalysed by 25/26-hydroxycholesterol 7alpha-hydroxylase: 134171252.
- Cholest-5-ene-3beta,26-diol => 7alpha,27-Dihydroxycholesterol. Cholest-5-ene-3beta,26-diol + [Reduced NADPH---hemoprotein reductase] + Oxygen <=> 7alpha,27-Dihydroxycholesterol + [Oxidized NADPH---hemoprotein reductase] + H2O (R07372, EC 1.14.14.23, 1.14.14.29). Catalysed by cholesterol 7alpha-monooxygenase: 134171275; 25/26-hydroxycholesterol 7alpha-hydroxylase: 134171252.
- 3beta-Hydroxy-5-cholestenoate => 3beta,7alpha-Dihydroxy-5-cholestenoate. 3beta-Hydroxy-5-cholestenoate + Oxygen + NADPH + H+ <=> 3beta,7alpha-Dihydroxy-5-cholestenoate + NADP+ + H2O (R08727, EC 1.14.14.29). Catalysed by 25/26-hydroxycholesterol 7alpha-hydroxylase: 134171252.
- 3alpha,7alpha-Dihydroxy-5beta-cholestane => 3alpha,7alpha,12alpha-Trihydroxy-5beta-cholestane. 3alpha,7alpha-Dihydroxy-5beta-cholestane + [Reduced NADPH---hemoprotein reductase] + Oxygen <=> 3alpha,7alpha,12alpha-Trihydroxy-5beta-cholestane + [Oxidized NADPH---hemoprotein reductase] + H2O (R07204, EC 1.14.14.139). Catalysed by sterol 12-alpha-hydroxylase: 134156151.

[Modules complete in this genome]
- beta-Oxidation, peroxisome, tri/dihydroxycholestanoyl-CoA => choloyl/chenodeoxycholoyl-CoA (M00862)
